Clusters of the STRING functional association network
Organism: Lactuca sativa

Mixed, incl. Probable O-methyltransferase UstE-like, and Nonaspanin (TM9SF): LSAT_2X131801, LSAT_5X90401, LSAT_4X113781, LSAT_7X47701, LSAT_7X47780, LSAT_9X30401, LSAT_1X96800, LSAT_8X11421, LSAT_3X124741, LSAT_2X108000, LSAT_5X121400, LSAT_0X29720, LSAT_7X30260, LSAT_1X37881, LSAT_7X99181
Probable O-methyltransferase UstE-like, and Lung seven transmembrane receptor: LSAT_4X113781, LSAT_1X96800, LSAT_8X11421, LSAT_5X121400, LSAT_7X30260, LSAT_1X37881
Chitin binding domain, and Negative regulation of cell growth: LSAT_2X131801, LSAT_5X90401, LSAT_7X47780, LSAT_3X124741, LSAT_0X29720
Mixed, incl. Nuclear exosome targeting complex, and Nitrogen regulatory PII-like, alpha/beta: LSAT_8X136421, LSAT_2X39201, LSAT_2X14940, LSAT_5X109440, LSAT_1X33221, LSAT_9X74940, LSAT_7X11140, LSAT_9X38720
Mostly uncharacterized, incl. Glyco_18, and Lipid binding protein BPI/LBP: LSAT_8X55081, LSAT_1X128600, LSAT_7X86901, LSAT_2X3261, LSAT_7X17700, LSAT_5X2701, LSAT_5X154941, LSAT_2X115141, LSAT_6X33321, LSAT_3X90660, LSAT_3X34641, LSAT_7X8881, LSAT_6X104561, LSAT_4X29421, LSAT_4X29701, LSAT_6X114620, LSAT_6X114640, LSAT_9X94900, LSAT_8X114060, LSAT_3X90121, LSAT_4X135060, LSAT_5X19621, LSAT_8X59300, LSAT_6X94140, LSAT_1X9801, LSAT_7X94640, LSAT_0X15960, LSAT_8X98041, LSAT_3X69020, LSAT_5X188661, LSAT_7X61220, LSAT_1X30761, LSAT_9X48300
Mostly uncharacterized, incl. Lipid binding protein BPI/LBP, and Paraneoplastic encephalomyelitis antigen: LSAT_8X55081, LSAT_7X86901, LSAT_2X3261, LSAT_5X2701, LSAT_2X115141, LSAT_6X33321, LSAT_3X90660, LSAT_3X34641, LSAT_7X8881, LSAT_6X104561, LSAT_4X29421, LSAT_4X29701, LSAT_9X94900, LSAT_8X114060, LSAT_3X90121, LSAT_4X135060, LSAT_5X19621, LSAT_6X94140, LSAT_1X9801, LSAT_7X94640, LSAT_8X98041, LSAT_3X69020, LSAT_5X188661, LSAT_7X61220, LSAT_1X30761, LSAT_9X48300
Mixed, incl. Paraneoplastic encephalomyelitis antigen, and mRNA 3-UTR binding: LSAT_8X55081, LSAT_2X3261, LSAT_2X115141, LSAT_3X34641, LSAT_7X8881, LSAT_6X104561, LSAT_4X29421, LSAT_8X114060, LSAT_3X90121, LSAT_6X94140, LSAT_3X69020, LSAT_5X188661, LSAT_9X48300
Mixed, incl. Paraneoplastic encephalomyelitis antigen, and U1-like zinc finger: LSAT_8X55081, LSAT_2X3261, LSAT_2X115141, LSAT_7X8881, LSAT_8X114060, LSAT_3X90121
Mixed, incl. Lipid binding protein BPI/LBP, and LIM-domain binding protein: LSAT_7X86901, LSAT_3X90660, LSAT_5X19621, LSAT_1X9801, LSAT_7X94640
Glyco_18, and poly(A) binding: LSAT_1X128600, LSAT_7X17700, LSAT_5X154941, LSAT_6X114620, LSAT_0X15960
zf-MYND-like zinc finger, mRNA-binding, and RING/Ubox like zinc-binding domain: LSAT_6X14400, LSAT_4X125640, LSAT_5X165461, LSAT_8X24940, LSAT_8X75160
Mixed, incl. EMC complex, and Nonaspanin (TM9SF): LSAT_7X91001, LSAT_6X20280, LSAT_5X190221, LSAT_8X65101, LSAT_6X25181, LSAT_5X182621, LSAT_1X112420, LSAT_9X104040, LSAT_3X39120, LSAT_3X19441, LSAT_2X66100, LSAT_0X29081, LSAT_8X167361, LSAT_0X37161, LSAT_8X132741, LSAT_9X114281, LSAT_9X123821, LSAT_8X63381, LSAT_1X22441, LSAT_4X61900, LSAT_1X96700, LSAT_9X45401, LSAT_9X111801, LSAT_3X30860, LSAT_1X14361, LSAT_2X71541, LSAT_8X122381, LSAT_6X116081, LSAT_6X115341, LSAT_5X135341, LSAT_2X63981, LSAT_4X95221, LSAT_8X49101, LSAT_6X63741, LSAT_7X85241, LSAT_0X14820, LSAT_3X139661, LSAT_6X87160, LSAT_4X71461, LSAT_8X16540, LSAT_4X127661, LSAT_8X33620, LSAT_9X47921
Mixed, incl. EMC complex, and Nonaspanin (TM9SF): LSAT_6X20280, LSAT_5X190221, LSAT_8X65101, LSAT_6X25181, LSAT_1X112420, LSAT_9X104040, LSAT_3X19441, LSAT_0X29081, LSAT_8X167361, LSAT_0X37161, LSAT_9X123821, LSAT_8X63381, LSAT_4X61900, LSAT_1X96700, LSAT_9X45401, LSAT_9X111801, LSAT_3X30860, LSAT_1X14361, LSAT_2X71541, LSAT_8X122381, LSAT_6X116081, LSAT_6X115341, LSAT_5X135341, LSAT_2X63981, LSAT_4X95221, LSAT_6X63741, LSAT_7X85241, LSAT_0X14820, LSAT_3X139661, LSAT_6X87160, LSAT_4X71461, LSAT_8X16540, LSAT_8X33620
EMC complex, and Transport and Golgi organisation 2: LSAT_6X20280, LSAT_5X190221, LSAT_8X65101, LSAT_6X25181, LSAT_9X104040, LSAT_3X19441, LSAT_0X29081, LSAT_8X167361, LSAT_4X61900, LSAT_1X96700, LSAT_9X45401, LSAT_3X30860, LSAT_1X14361, LSAT_6X116081, LSAT_2X63981, LSAT_6X63741, LSAT_0X14820, LSAT_3X139661, LSAT_6X87160, LSAT_4X71461, LSAT_8X16540
EMC complex: LSAT_6X20280, LSAT_5X190221, LSAT_6X25181, LSAT_0X29081, LSAT_4X61900, LSAT_1X96700, LSAT_6X116081, LSAT_6X63741, LSAT_0X14820, LSAT_3X139661, LSAT_8X16540
EMC complex: LSAT_6X20280, LSAT_6X25181, LSAT_1X96700, LSAT_6X63741, LSAT_8X16540
Transport and Golgi organisation 2, and Tetraspani, plant: LSAT_8X65101, LSAT_9X104040, LSAT_8X167361, LSAT_9X45401, LSAT_6X87160
Cytosolic large ribosomal subunit: LSAT_5X146080, LSAT_9X320, LSAT_4X46261, LSAT_4X39701, LSAT_9X63160, LSAT_8X64540, LSAT_4X48420, LSAT_4X76961, LSAT_1X59281, LSAT_8X87881, LSAT_3X22520, LSAT_6X115420, LSAT_6X114300, LSAT_7X53440, LSAT_1X27840, LSAT_2X78361, LSAT_5X4380, LSAT_2X115940, LSAT_8X22940, LSAT_5X190381, LSAT_1X43881, LSAT_8X59320, LSAT_4X96020, LSAT_2X67821, LSAT_2X120360, LSAT_3X28360, LSAT_9X54240, LSAT_5X178600, LSAT_5X67280, LSAT_4X9840, LSAT_0X9581
Nonaspanin (TM9SF), and Zinc finger protein-like 1: LSAT_1X112420, LSAT_0X37161, LSAT_9X123821, LSAT_8X63381, LSAT_9X111801, LSAT_2X71541, LSAT_8X122381, LSAT_6X115341, LSAT_5X135341, LSAT_4X95221, LSAT_7X85241, LSAT_8X33620
Zinc finger protein-like 1, and Protein of unknown function (DUF778): LSAT_1X112420, LSAT_9X123821, LSAT_9X111801, LSAT_8X122381, LSAT_7X85241
Nonaspanin (TM9SF): LSAT_0X37161, LSAT_6X115341, LSAT_5X135341, LSAT_4X95221, LSAT_8X33620
LanC-like protein, eukaryotic, and Rer1 family: LSAT_7X91001, LSAT_5X182621, LSAT_3X39120, LSAT_2X66100, LSAT_8X132741, LSAT_9X114281, LSAT_1X22441, LSAT_8X49101, LSAT_4X127661, LSAT_9X47921
Rer1 family, and Abscisic acid binding: LSAT_7X91001, LSAT_1X22441, LSAT_8X49101, LSAT_4X127661, LSAT_9X47921
Mixed, incl. Ancient conserved domain protein family, and Haemolysin-III related: LSAT_6X42481, LSAT_1X29960, LSAT_5X109701, LSAT_4X85420, LSAT_4X167580, LSAT_2X134241, LSAT_9X89520, LSAT_6X73161, LSAT_0X24320, LSAT_9X1741, LSAT_9X5220, LSAT_9X4280, LSAT_0X24181, LSAT_7X60880, LSAT_4X107041, LSAT_5X93720, LSAT_6X76040, LSAT_7X25601, LSAT_8X61081, LSAT_4X76481, LSAT_5X76861, LSAT_1X29320, LSAT_8X12920, LSAT_3X21801, LSAT_2X73701, LSAT_0X27160, LSAT_1X55940, LSAT_4X121961, LSAT_4X149820, LSAT_5X110861, LSAT_6X11360, LSAT_2X111420, LSAT_7X84241, LSAT_6X95021, LSAT_7X84261, LSAT_4X158380, LSAT_8X61480, LSAT_8X61301, LSAT_6X64441, LSAT_4X79220, LSAT_8X64861, LSAT_6X13140, LSAT_3X86641, LSAT_8X47821, LSAT_2X96881, LSAT_9X117381, LSAT_3X21161, LSAT_3X91901, LSAT_3X91380, LSAT_4X38360, LSAT_7X12981
Mixed, incl. Ancient conserved domain protein family, and Haemolysin-III related: LSAT_1X29960, LSAT_5X109701, LSAT_4X85420, LSAT_2X134241, LSAT_9X89520, LSAT_0X24320, LSAT_9X1741, LSAT_9X4280, LSAT_0X24181, LSAT_7X60880, LSAT_4X107041, LSAT_5X93720, LSAT_6X76040, LSAT_8X61081, LSAT_4X76481, LSAT_5X76861, LSAT_1X29320, LSAT_3X21801, LSAT_0X27160, LSAT_4X121961, LSAT_4X149820, LSAT_5X110861, LSAT_2X111420, LSAT_7X84241, LSAT_6X95021, LSAT_7X84261, LSAT_4X158380, LSAT_8X61480, LSAT_6X64441, LSAT_8X64861, LSAT_6X13140, LSAT_3X86641
Ancient conserved domain protein family, and Haemolysin-III related: LSAT_5X109701, LSAT_2X134241, LSAT_9X1741, LSAT_9X4280, LSAT_0X24181, LSAT_4X107041, LSAT_5X93720, LSAT_8X61081, LSAT_4X76481, LSAT_5X76861, LSAT_1X29320, LSAT_4X121961, LSAT_4X149820, LSAT_2X111420, LSAT_7X84241, LSAT_6X95021, LSAT_7X84261, LSAT_4X158380, LSAT_8X61480, LSAT_6X64441, LSAT_8X64861, LSAT_3X86641
Haemolysin-III related, and Ancient conserved domain protein family: LSAT_5X109701, LSAT_2X134241, LSAT_0X24181, LSAT_4X107041, LSAT_5X93720, LSAT_8X61081, LSAT_4X76481, LSAT_5X76861, LSAT_1X29320, LSAT_4X121961, LSAT_4X149820, LSAT_6X95021, LSAT_4X158380, LSAT_8X61480, LSAT_6X64441, LSAT_8X64861, LSAT_3X86641
Haemolysin-III related, and Pyruvate transport: LSAT_0X24181, LSAT_4X107041, LSAT_5X93720, LSAT_8X61081, LSAT_4X76481, LSAT_1X29320, LSAT_4X121961, LSAT_6X95021, LSAT_6X64441, LSAT_8X64861, LSAT_3X86641
Pyruvate transport, and Haemolysin-III related: LSAT_0X24181, LSAT_4X76481, LSAT_1X29320, LSAT_8X64861, LSAT_3X86641
RISC complex, and Regulation of myeloid cell differentiation: LSAT_1X29960, LSAT_4X85420, LSAT_9X89520, LSAT_0X24320, LSAT_7X60880, LSAT_6X76040, LSAT_3X21801, LSAT_0X27160, LSAT_5X110861, LSAT_6X13140
Regulation of myeloid cell differentiation, and Staphylococcal nuclease homologues: LSAT_9X89520, LSAT_6X76040, LSAT_3X21801, LSAT_5X110861, LSAT_6X13140
Mixed, incl. Spliceosomal complex assembly, and C-terminally encoded peptide: LSAT_6X42481, LSAT_4X167580, LSAT_6X73161, LSAT_9X5220, LSAT_7X25601, LSAT_8X12920, LSAT_2X73701, LSAT_1X55940, LSAT_6X11360, LSAT_8X61301, LSAT_4X79220, LSAT_8X47821, LSAT_2X96881, LSAT_9X117381, LSAT_3X21161, LSAT_3X91901, LSAT_3X91380, LSAT_4X38360, LSAT_7X12981
Mixed, incl. Biosynthesis of various secondary metabolites - part 2, and Spliceosomal complex assembly: LSAT_6X42481, LSAT_6X73161, LSAT_9X5220, LSAT_2X73701, LSAT_1X55940, LSAT_6X11360, LSAT_8X61301, LSAT_4X79220, LSAT_8X47821, LSAT_2X96881, LSAT_3X21161, LSAT_4X38360, LSAT_7X12981
Spliceosomal complex assembly, and Protein serine/threonine/tyrosine kinase activity: LSAT_6X42481, LSAT_2X73701, LSAT_1X55940, LSAT_4X79220, LSAT_2X96881, LSAT_4X38360
Biosynthesis of various secondary metabolites - part 2, and KR domain: LSAT_6X73161, LSAT_9X5220, LSAT_8X61301, LSAT_8X47821, LSAT_3X21161
C-terminally encoded peptide, and Precursor of CEP13/CEP14: LSAT_4X167580, LSAT_7X25601, LSAT_8X12920, LSAT_9X117381, LSAT_3X91901, LSAT_3X91380
Mixed, incl. Breast carcinoma amplified sequence 3 , and Mago binding: LSAT_5X39040, LSAT_5X37921, LSAT_7X77960, LSAT_3X19100, LSAT_4X155800, LSAT_5X5661, LSAT_5X5681, LSAT_4X181601, LSAT_0X11801, LSAT_9X116381, LSAT_2X81020, LSAT_3X139641, LSAT_4X88500, LSAT_4X173160
Mixed, incl. Peptidase C26, gamma-glutamyl-gamma-aminobutyrate hydrolase PuuD-like, and Breast carcinoma amplified sequence 3: LSAT_3X19100, LSAT_4X155800, LSAT_5X5661, LSAT_5X5681, LSAT_0X11801, LSAT_2X81020, LSAT_4X88500
Mago binding, and BCAS3 domain: LSAT_5X39040, LSAT_5X37921, LSAT_7X77960, LSAT_4X181601, LSAT_9X116381, LSAT_3X139641
Mixed, incl. Mechanosensitive ion channel MscS, beta-domain superfamily, and Dienelactone hydrolase: LSAT_5X99201, LSAT_6X65481, LSAT_5X141920, LSAT_4X56621, LSAT_4X56541, LSAT_4X56741, LSAT_4X56561, LSAT_4X56681, LSAT_2X6641, LSAT_2X6581, LSAT_2X6661, LSAT_2X5500, LSAT_7X61900, LSAT_3X50001, LSAT_5X172261, LSAT_1X74180, LSAT_9X87881, LSAT_4X42140, LSAT_6X21780, LSAT_5X79541, LSAT_5X79561, LSAT_7X52420, LSAT_7X52180, LSAT_7X52320, LSAT_7X52001, LSAT_8X20100, LSAT_5X63041, LSAT_5X77541, LSAT_5X77521, LSAT_8X28941, LSAT_7X54021, LSAT_1X25820, LSAT_7X92741, LSAT_1X41741, LSAT_1X40940, LSAT_1X41801, LSAT_1X42121, LSAT_8X114181, LSAT_8X114261, LSAT_1X43161, LSAT_8X42261, LSAT_8X38061, LSAT_0X13400, LSAT_3X13121, LSAT_4X75921, LSAT_4X43000, LSAT_9X106900, LSAT_9X106880, LSAT_9X105520, LSAT_7X76001, LSAT_4X69400, LSAT_6X15181, LSAT_6X105000, LSAT_5X67480, LSAT_8X5201, LSAT_4X48081, LSAT_4X48041
